Gut microbiome atlas model msp_1822: Pantothenate and CoA biosynthesis
Organism: unclassified Selenomonas (metagenomic species pangenome msp_1822)
6 reactions.
The model file names no subsystems; reactions are grouped by the subsystem or pathway that their identifiers have in BiGG, VMH, KEGG or MetaCyc, so a group may be only a fragment of its pathway.

1. 2-Acetolactate pyruvate-lyase (carboxylating) (rxn00003), EC 2.2.1.6, 4.1.3.18
   2 Pyruvate + H+ => CO2 + ALCTT  (cytosol)

2. 2,3-Dihydroxy-3-methylbutanoate:NADP+ oxidoreductase (isomerizing) (rxn02186), EC 1.1.1.86
   NADPH + H+ + ALCTT => NADP + 2,3-Dihydroxy-isovalerate  (cytosol)

3. N-[(R)-4'-Phosphopantothenoyl]-L-cysteine carboxy-lyase (rxn02341), EC 4.1.1.36
   H+ + (R)-4'-Phosphopantothenoyl-L-cysteine => CO2 + Phosphopantetheine  (cytosol)

4. ATP:pantetheine-4'-phosphate adenylyltransferase (rxn02175), EC 2.7.7.3
   ATP + Phosphopantetheine <=> PPi + Dephospho-CoA  (cytosol)

5. ATP:dephospho-CoA 3'-phosphotransferase (rxn00100), EC 2.7.1.24
   ATP + Dephospho-CoA => ADP + CoA  (cytosol)

6. ATP:pantothenate 4'-phosphotransferase (rxn12510), EC 2.7.1.33
   ATP + PAN => ADP + 4-phosphopantothenate  (cytosol)